Organism: Salipiger mucosus DSM 16094. Proteins placed by automatic annotation (unreviewed entries).

Sub-pathway: 5-phospho-alpha-D-ribose 1-diphosphate from D-ribose 5-phosphate (route I)
Step 1 of 1: ribose-phosphate diphosphokinase (EC 2.7.6.1). Genes: prs (Salmuc_04114, S9RRY0)
  D-ribose 5-phosphate + ATP = 5-phospho-alpha-D-ribose 1-diphosphate + AMP + H(+) [RHEA:15609]

Sub-pathway: 5-phospho-alpha-D-ribose 1-diphosphate from D-ribose 5-phosphate (route II)
Step 3 of 3: ribose 1,5-bisphosphate phosphokinase (EC 2.7.4.23). Genes: phnN (Salmuc_03705, S9S2F5)
  alpha-D-ribose 1,5-bisphosphate + ATP = 5-phospho-alpha-D-ribose 1-diphosphate + ADP [RHEA:20109]

Not placed at a step:
Member: phosphopentomutase (EC 5.4.2.7). Genes: deoB (Salmuc_05704, S9QE81)
  alpha-D-ribose 1-phosphate = D-ribose 5-phosphate [RHEA:18793]
  2-deoxy-alpha-D-ribose 1-phosphate = 2-deoxy-D-ribose 5-phosphate [RHEA:27658]

Pathway: 5-phospho-alpha-D-ribose 1-diphosphate biosynthesis (metabolic intermediate biosynthesis) in Salipiger mucosus DSM 16094.
